Pathway: Methane metabolism - Mesobacillus jeotgali
KEGG pathway mjo00680
Organism: Mesobacillus jeotgali (Prokaryotes > Bacteria > Bacilli > Mesobacillus)
Derived from the reference map by orthology, which does not show that the pathway is active here.
Class: Metabolism > Energy metabolism

## Serine biosynthesis, glycerate-3P => serine (module M00020, partly present)
(1) 3-Phospho-D-glycerate => 3-Phosphonooxypyruvate. 3-Phospho-D-glycerate + NAD+ <=> 3-Phosphonooxypyruvate + NADH + H+ (R01513, EC 1.1.1.95). Catalysed by D-3-phosphoglycerate dehydrogenase / 2-oxoglutarate reductase: serA (FOF60_16275).
(2) 3-Phosphonooxypyruvate => O-Phospho-L-serine. O-Phospho-L-serine + 2-Oxoglutarate <=> 3-Phosphonooxypyruvate + L-Glutamate (R04173, EC 2.6.1.52). Catalysed by phosphoserine aminotransferase: serC (FOF60_05965).
(3) O-Phospho-L-serine => L-Serine. Reaction R00582. No gene is listed for this step.

## Formaldehyde assimilation, ribulose monophosphate pathway (module M00345, partly present)
(1) D-Ribulose 5-phosphate + Formaldehyde => D-arabino-Hex-3-ulose 6-phosphate. Reaction R05338. No gene is listed for this step.
(2) D-arabino-Hex-3-ulose 6-phosphate => D-Fructose 6-phosphate. Reaction R05339. No gene is listed for this step.
(3) D-Fructose 6-phosphate => D-Fructose 1,6-bisphosphate. ATP + D-Fructose 6-phosphate <=> ADP + D-Fructose 1,6-bisphosphate (R00756, EC 2.7.1.11). Catalysed by 6-phosphofructokinase 1: pfkA (FOF60_18595).
(4) D-Fructose 1,6-bisphosphate <=> D-Glyceraldehyde 3-phosphate. D-Fructose 1,6-bisphosphate <=> Glycerone phosphate + D-Glyceraldehyde 3-phosphate (R01068, EC 4.1.2.13). Catalysed by fructose-bisphosphate aldolase, class II: FOF60_23430.

## Further reactions
* Glycine => L-Serine. 5,10-Methylenetetrahydrofolate + Glycine + H2O <=> Tetrahydrofolate + L-Serine (R00945, EC 2.1.2.1). Catalysed by glycine hydroxymethyltransferase: FOF60_23325.
* 2-Phospho-D-glycerate <=> Phosphoenolpyruvate. 2-Phospho-D-glycerate <=> Phosphoenolpyruvate + H2O (R00658, EC 4.2.1.11). Catalysed by enolase 1/2/3: eno (FOF60_21220).
* Phosphoenolpyruvate => Oxaloacetate. Orthophosphate + Oxaloacetate <=> H2O + Phosphoenolpyruvate + CO2 (R00345, EC 4.1.1.31). Catalysed by phosphoenolpyruvate carboxylase: ppc (FOF60_13740).
* Oxaloacetate => (S)-Malate. (S)-Malate + NAD+ <=> Oxaloacetate + NADH + H+ (R00342, EC 1.1.1.37). Catalysed by malate dehydrogenase: mdh (FOF60_18560).
* Acetate <=> Acetyl phosphate. ATP + Acetate <=> ADP + Acetyl phosphate (R00315, EC 2.7.2.1). Catalysed by acetate kinase: FOF60_18745.
* Acetyl phosphate <=> Acetyl-CoA. Acetyl-CoA + Orthophosphate <=> CoA + Acetyl phosphate (R00230, EC 2.3.1.8). Catalysed by phosphate acetyltransferase: pta (FOF60_23590).
* Acetate <=> Acetyl-CoA. ATP + Acetate + CoA <=> AMP + Diphosphate + Acetyl-CoA (R00235, EC 6.2.1.1). Catalysed by acetyl-CoA synthetase: FOF60_18805, acsA (FOF60_18870).
* (2R)-O-Phospho-3-sulfolactate => (2R)-3-Sulfolactate. (2R)-O-Phospho-3-sulfolactate + H2O <=> (2R)-3-Sulfolactate + Orthophosphate (R05789, EC 3.1.3.71). Catalysed by 2-phosphosulfolactate phosphatase: FOF60_12405.
* (2R)-3-Sulfolactate => 3-Sulfopyruvate. (2R)-3-Sulfolactate + NAD+ <=> 3-Sulfopyruvate + NADH + H+ (R07136, EC 1.1.1.37). Catalysed by malate dehydrogenase: mdh.
* D-Fructose 1,6-bisphosphate => D-Fructose 6-phosphate. D-Fructose 1,6-bisphosphate + H2O <=> D-Fructose 6-phosphate + Orthophosphate (R00762, EC 3.1.3.11). Catalysed by fructose-1,6-bisphosphatase II: glpX (FOF60_20710), glpX (FOF60_23415).
* L-Serine => 5,10-Methylenetetrahydromethanopterin. L-Serine + 5,6,7,8-Tetrahydromethanopterin <=> 5,10-Methylenetetrahydromethanopterin + Glycine + H2O (R09099, EC 2.1.2.1). Catalysed by glycine hydroxymethyltransferase: FOF60_23325.
* 2-Phospho-D-glycerate <=> 3-Phospho-D-glycerate (R01518, EC 5.4.2.11, 5.4.2.12). Catalysed by 2,3-bisphosphoglycerate-dependent phosphoglycerate mutase: FOF60_04800, FOF60_09815, FOF60_16610; 2,3-bisphosphoglycerate-independent phosphoglycerate mutase: gpmI (FOF60_21225).
* Formate => CO2. Formate + NAD+ <=> H+ + CO2 + NADH (R00519, EC 1.17.1.9). Catalysed by formate dehydrogenase major subunit: fdhF (FOF60_14620), fdnG (FOF60_23670).
* Acetyl-CoA => Pyruvate. 2 Reduced ferredoxin + Acetyl-CoA + CO2 + 2 H+ <=> 2 Oxidized ferredoxin + Pyruvate + CoA (R01196, EC 1.2.7.1). Catalysed by pyruvate ferredoxin oxidoreductase alpha subunit: FOF60_07515; pyruvate ferredoxin oxidoreductase gamma subunit: FOF60_07510.
* S-(Hydroxymethyl)glutathione => S-Formylglutathione. S-(Hydroxymethyl)glutathione + NAD+ <=> S-Formylglutathione + NADH + H+ (R06983, EC 1.1.1.284). Catalysed by S-(hydroxymethyl)glutathione dehydrogenase / alcohol dehydrogenase: FOF60_12555, FOF60_14680.
